Protein homeostasis > ubiquitin-proteasome system > ubiquitin-fold protein conjugation > SUMO conjugation (sumoylation)
Chlamydomonas reinhardtii, MapMan bin assignment (PLAZA 5.0)

Identifier: 19.2.2.2
Parent bin: Protein homeostasis > ubiquitin-proteasome system > ubiquitin-fold protein conjugation
Child terms with annotated genes: Protein homeostasis > ubiquitin-proteasome system > ubiquitin-fold protein conjugation > SUMO conjugation (sumoylation) > ubiquitin-fold protein (SUMO) (8); Protein homeostasis > ubiquitin-proteasome system > ubiquitin-fold protein conjugation > SUMO conjugation (sumoylation) > SUMO activating E1 heterodimer (2); Protein homeostasis > ubiquitin-proteasome system > ubiquitin-fold protein conjugation > SUMO conjugation (sumoylation) > SUMO conjugation E2 enzyme (SCE1) (3); Protein homeostasis > ubiquitin-proteasome system > ubiquitin-fold protein conjugation > SUMO conjugation (sumoylation) > SUMO E3 ligase activities (2)

Protein homeostasis > ubiquitin-proteasome system > ubiquitin-fold protein conjugation > SUMO conjugation (sumoylation) > ubiquitin-fold protein (SUMO) (8):
CHLRE_17g716301v5, CHLRE_17g716150v5, CHLRE_16g675637v5, CHLRE_17g716251v5, CHLRE_17g716200v5, CHLRE_16g675749v5, CHLRE_16g662550v5, CHLRE_16g675861v5

Protein homeostasis > ubiquitin-proteasome system > ubiquitin-fold protein conjugation > SUMO conjugation (sumoylation) > SUMO activating E1 heterodimer (2):
CHLRE_09g408550v5 CHLRE_06g296983v5

Protein homeostasis > ubiquitin-proteasome system > ubiquitin-fold protein conjugation > SUMO conjugation (sumoylation) > SUMO conjugation E2 enzyme (SCE1) (3):
- CHLRE_01g019450v5 (uncharacterized protein)
- CHLRE_02g142000v5 (uncharacterized protein)
- CHLRE_03g167000v5 (uncharacterized protein)

Protein homeostasis > ubiquitin-proteasome system > ubiquitin-fold protein conjugation > SUMO conjugation (sumoylation) > SUMO E3 ligase activities (2):
CHLRE_12g500900v5, CHLRE_17g698200v5
